Organism: Solanum lycopersicum
Source: MapMan bin assignment (PLAZA 5.0)

Genes assigned to this bin (6):
- LOC101246036 (inorganic pyrophosphatase 1-like)
- psi14A (psi14A protein)
- psi14B (psi14B protein)
- psi14C (inorganic pyrophosphatase 1-like)
- Solyc03g121425.1
- Solyc07g021710.3

MapMan bin: Lipid metabolism > glycerolipid biosynthesis > phosphatidylcholine > choline homeostasis > phosphocholine phosphatase
Identifier: 5.2.5.5.1
Parent bin: Lipid metabolism > glycerolipid biosynthesis > phosphatidylcholine > choline homeostasis
